Pathway: Neurotrophin signaling pathway - Peromyscus maniculatus bairdii (prairie deer mouse)
KEGG pathway pmav04722
Organism: Peromyscus maniculatus bairdii (prairie deer mouse) (Eukaryotes > Animals > Mammals > Rodents)
Projected from a reference pathway through KEGG orthologs, so not all of it need apply to this organism.
Only part of this genome's gene assignments is listed here.
Class: Organismal Systems > Nervous system

[Interactions and regulation (reference wiring, genes placed by orthology)]
  Bdnf activates Ntrk2 and Ngfr by binding.
  Ntrk2 activates Sh2b2, Sh2b1/Sh2b3, Shc1 group (Shc1, Shc2, Shc3, Shc4) and Irs1 by phosphorylation.
  Ntrk2 binds Grb2, Abl1 and Matk.
  Ntrk2 activates Plcg1/Plcg2.
  Sh2b1/Sh2b3 binds Grb2.
  Grb2 binds Sos2/Sos1 and Ptpn11.
  Ptpn11 binds Pik3r1 group (Pik3r1, Pik3r2, Pik3r3, Pik3cb, Pik3ca, Pik3cd).
  Pik3r1 group activates Akt1/Akt2/Akt3 and Pdpk1 via Phosphatidylinositol-3,4,5-trisphosphate.
  Pdpk1 activates Akt1/Akt2/Akt3.
  Akt1/Akt2/Akt3 indirectly phosphorylates Nfkbib/Nfkbia.
  Akt1/Akt2/Akt3 inhibits Foxo3, Bad and Gsk3b by phosphorylation.
  Foxo3 induces expression of Faslg.
  Nfkbib/Nfkbia dissociates from Nfkb1/Rela.
  Sos2/Sos1 activates Hras/Kras/Nras.
  Hras/Kras/Nras activates Raf1/Braf and Pik3r1 group.
  Hras/Kras/Nras indirectly activates Map3k3.
  Hras/Kras/Nras indirectly activates Mapk12 group (Mapk12, Mapk11, Mapk13, Mapk14) by phosphorylation.
  Map3k3 activates Map2k5 by phosphorylation.
  Map2k5 activates Mapk7 by phosphorylation.
  Mapk7 activates Rps6ka3 group (Rps6ka3, Rps6ka1, Rps6ka2, Rps6ka6) by phosphorylation.
  Rps6ka3 group activates Atf4 by phosphorylation.
  Rps6ka3 group inhibits Hras/Kras/Nras by phosphorylation.
  Atf4 induces expression of Bcl2.
  Raf1/Braf activates Map2k1/Map2k2 by phosphorylation.
  Map2k1/Map2k2 activates Mapk3/Mapk1 by phosphorylation.
  Mapk3/Mapk1 activates Rps6ka3 group and Rps6ka5 by phosphorylation.
  Mapk3/Mapk1 inhibits Hras/Kras/Nras by phosphorylation.
  Rps6ka5 activates Atf4 by phosphorylation.
  Mapk12 group activates Mapkapk2 by phosphorylation.
  Mapkapk2 activates Atf4.
  Sh2b2 binds Grb2.
  Irs1 activates Pik3r1 group.
  Shc1 group binds Gab1 and Grb2.
  Gab1 binds Pik3r1 group.
  Plcg1/Plcg2 activates Prkcd via Diacylglycerol.
  Plcg1/Plcg2 activates Calm3 group (Calm3, Calm1, Calm2, Calml4, 102911961 [CALM], 102913850 [CALM]) via Calcium cation.
  Calm3 group activates Camk2a group (Camk2a, Camk2d, Camk2b, Camk2g, Camk4).
  Camk2a group indirectly activates Atf4.
  Prkcd activates Map2k1/Map2k2.
  Ngfr binds Arhgdig/Arhgdia/Arhgdib, Prdm4, Maged1, Traf6, Ripk2, Irak1 group (Irak1, Irak2, Irak3, Irak4) and Sort1.
  Ngfr inhibits Rhoa.
  Ngfr activates Cdc42, Rac1 and Bex3.
  Ngfr inhibits Pik3r1 group via N-Acylsphingosine.
  Arhgdig/Arhgdia/Arhgdib activates Rhoa.
  Traf6 activates Mapk8/Mapk9/Mapk10.
  Mapk8/Mapk9/Mapk10 activates Jun and Tp53.
  Tp53 activates Bax.
  Bex3 binds Ywhae.
  Rac1 activates Map3k1 and Map3k5.
  Map3k5 activates Map2k7.
  Map2k7 activates Mapk8/Mapk9/Mapk10.
  Map3k1 activates Map2k7.
  Cdc42 activates Map3k1 and Map3k5.
  Ntf4 activates Ntrk2 and Ngfr by binding.
  Ntf3 activates Ntrk1, Ntrk2, Ntrk3 and Ngfr by binding.
  Ntrk3 activates Sh2b2, Sh2b1/Sh2b3, Shc1 group and Irs1 by phosphorylation.
  Ntrk3 binds Grb2, Abl1 and Matk.
  Ntrk3 activates Plcg1/Plcg2.
  Ntrk1 activates Kidins220, Sh2b2, Sh2b1/Sh2b3, Shc1 group and Irs1 by phosphorylation.
  Ntrk1 binds Grb2, Abl1 and Matk.
  Ntrk1 activates Plcg1/Plcg2.
  Kidins220 binds Crkl/Crk.
  Crkl/Crk binds Rapgef1.
  Rapgef1 activates Rap1b.
  Rap1b activates Braf.
  Braf activates Map2k1/Map2k2.
  Tp73 inhibits Tp53.
  The complex of Irak1 group + Traf6 indirectly activates Ikbkb.
  Ikbkb phosphorylates Nfkbib/Nfkbia.

[Genes]
  Pik3cb (102906892): phosphatidylinositol-4,5-bisphosphate 3-kinase catalytic subunit alpha/beta/delta [K00922; EC 2.7.1.153]
  Pik3ca (102918619): phosphatidylinositol-4,5-bisphosphate 3-kinase catalytic subunit alpha/beta/delta [K00922; EC 2.7.1.153]
  Pik3cd (102928290): phosphatidylinositol-4,5-bisphosphate 3-kinase catalytic subunit alpha/beta/delta [K00922; EC 2.7.1.153]
  Plcg1 (102913131): phosphatidylinositol phospholipase C, gamma-1 [K01116; EC 3.1.4.11]
  Bad (102907851): Bcl-2-antagonist of cell death [K02158]
  Bax (102925506): apoptosis regulator BAX [K02159]
  Bcl2 (102924085): apoptosis regulator Bcl-2 [K02161]
  Calm3 (102902744): (RefSeq) calmodulin-3 [K02183]
  Calm1 (102911036): (RefSeq) calmodulin-1 [K02183]
  102911961: calmodulin-like protein 3 [K02183]
  102913850: uncharacterized protein LOC102913850 [K02183]
  Calm2 (102921473): (RefSeq) calmodulin-2 isoform X3 [K02183]
  Calml4 (102928178): (RefSeq) calmodulin-like protein 4 isoform X2 [K02183]
  Nfkb1 (102922508): nuclear factor NF-kappa-B p105 subunit [K02580]
  Nfkbib (102924866): NF-kappa-B inhibitor beta [K02581]
  Ngfr (102909232): (RefSeq) tumor necrosis factor receptor superfamily member 16 [K02583]
  Pik3r1 (102905601): phosphoinositide-3-kinase regulatory subunit alpha/beta/delta [K02649]
  Pik3r2 (102908587): phosphoinositide-3-kinase regulatory subunit alpha/beta/delta [K02649]
  Pik3r3 (102926430): phosphoinositide-3-kinase regulatory subunit alpha/beta/delta [K02649]
  Hras (102905357): GTPase HRas [K02833]
  Gsk3b (102913056): (RefSeq) glycogen synthase kinase-3 beta isoform X5 [K03083; EC 2.7.11.26]
  Sos2 (102904772): son of sevenless [K03099]
  Sos1 (102907762): son of sevenless [K03099]
  Traf6 (102907860): TNF receptor-associated factor 6 [K03175; EC 2.3.2.27]
  Ntrk1 (102914200): (RefSeq) high affinity nerve growth factor receptor isoform X1 [K03176; EC 2.7.10.1]
  Bdnf (102911929): brain-derived neurotrophic factor [K04355]
  Ntf3 (102904782): neurotrophin 3 [K04356]
  Ntrk2 (102914134): (RefSeq) BDNF\/NT-3 growth factors receptor isoform X1 [K04360; EC 2.7.10.1]
  Grb2 (102905749): growth factor receptor-bound protein 2 [K04364]
  Braf (102907686): (RefSeq) serine\/threonine-protein kinase B-raf isoform X10 [K04365; EC 2.7.11.1]
  Raf1 (102913391): (RefSeq) RAF proto-oncogene serine\/threonine-protein kinase [K04366; EC 2.7.11.1]
  Map2k1 (102908507): (RefSeq) dual specificity mitogen-activated protein kinase kinase 1 isoform X1 [K04368; EC 2.7.12.2]
  Map2k2 (102918665): (RefSeq) dual specificity mitogen-activated protein kinase kinase 2 isoform X2 [K04369; EC 2.7.12.2]
  Mapk3 (102904106): (RefSeq) mitogen-activated protein kinase 3 [K04371; EC 2.7.11.24]
  Mapk1 (102918009): (RefSeq) mitogen-activated protein kinase 1 [K04371; EC 2.7.11.24]
  Rps6ka3 (102904189): (RefSeq) ribosomal protein S6 kinase alpha-3 isoform X2 [K04373; EC 2.7.11.1]
  Rps6ka1 (102909259): (RefSeq) ribosomal protein S6 kinase alpha-1 isoform X2 [K04373; EC 2.7.11.1]
  Rps6ka2 (102918449): (RefSeq) ribosomal protein S6 kinase alpha-2 isoform X1 [K04373; EC 2.7.11.1]
  Rps6ka6 (102918458): (RefSeq) ribosomal protein S6 kinase alpha-6 isoform X1 [K04373; EC 2.7.11.1]
  Atf4 (102903203): cyclic AMP-dependent transcription factor ATF-4 [K04374]
  Faslg (102910349): (RefSeq) tumor necrosis factor ligand superfamily member 6 isoform X1 [K04389]
  Rac1 (102918999): Ras-related C3 botulinum toxin substrate 1 [K04392]
  Cdc42 (102921641): (RefSeq) cell division control protein 42 homolog isoform X1 [K04393]
  Map3k1 (102911400): (RefSeq) mitogen-activated protein kinase kinase kinase 1 [K04416; EC 2.7.11.25]
  Map3k3 (102926657): (RefSeq) mitogen-activated protein kinase kinase kinase 3 isoform X3 [K04421; EC 2.7.11.25]
  Map3k5 (102910028): (RefSeq) mitogen-activated protein kinase kinase kinase 5 [K04426; EC 2.7.11.25]
  Map2k7 (102914781): (RefSeq) dual specificity mitogen-activated protein kinase kinase 7 isoform X2 [K04431; EC 2.7.12.2]
  Crkl (102906003): C-crk adapter molecule crk [K04438]
  Crk (102910752): C-crk adapter molecule crk [K04438]
  Mapk8 (102908318): (RefSeq) mitogen-activated protein kinase 8 isoform X1 [K04440; EC 2.7.11.24]
  Mapk9 (102909110): (RefSeq) mitogen-activated protein kinase 9 isoform X1 [K04440; EC 2.7.11.24]
  Mapk10 (102917009): (RefSeq) mitogen-activated protein kinase 10 isoform X2 [K04440; EC 2.7.11.24]
  Mapk12 (102915965): (RefSeq) mitogen-activated protein kinase 12 [K04441; EC 2.7.11.24]
  Mapk11 (102916291): (RefSeq) mitogen-activated protein kinase 11 isoform X7 [K04441; EC 2.7.11.24]
  Mapk13 (102920948): (RefSeq) mitogen-activated protein kinase 13 [K04441; EC 2.7.11.24]
  Mapk14 (102921259): (RefSeq) mitogen-activated protein kinase 14 isoform X2 [K04441; EC 2.7.11.24]
  Mapkapk2 (102919658): (RefSeq) MAP kinase-activated protein kinase 2 [K04443; EC 2.7.11.1]
  Rps6ka5 (102913758): (RefSeq) ribosomal protein S6 kinase alpha-5 isoform X1 [K04445; EC 2.7.11.1]
  Jun (102928375): transcription factor AP-1 [K04448]
  Tp53 (102922013): (RefSeq) cellular tumor antigen p53 isoform X1 [K04451]
  Akt1 (102913956): (RefSeq) RAC-alpha serine\/threonine-protein kinase [K04456; EC 2.7.11.1]
  Akt2 (102916483): (RefSeq) RAC-beta serine\/threonine-protein kinase isoform X1 [K04456; EC 2.7.11.1]
  Akt3 (102925608): (RefSeq) RAC-gamma serine\/threonine-protein kinase isoform X1 [K04456; EC 2.7.11.1]
  Map2k5 (102912305): (RefSeq) dual specificity mitogen-activated protein kinase kinase 5 isoform X3 [K04463; EC 2.7.12.2]
  Mapk7 (102907496): (RefSeq) mitogen-activated protein kinase 7 isoform X1 [K04464; EC 2.7.11.24]
  Psen1 (102927682): presenilin 1 [K04505; EC 3.4.23.-]
  Rhoa (102921238): Ras homolog gene family, member A [K04513]
  Camk2a (102913726): (RefSeq) calcium\/calmodulin-dependent protein kinase type II subunit alpha isoform X1 [K04515; EC 2.7.11.17]
  Camk2d (102914572): (RefSeq) calcium\/calmodulin-dependent protein kinase type II subunit delta isoform X2 [K04515; EC 2.7.11.17]
  Camk2b (102927777): (RefSeq) calcium\/calmodulin-dependent protein kinase type II subunit beta isoform X1 [K04515; EC 2.7.11.17]
  Camk2g (102928335): (RefSeq) calcium\/calmodulin-dependent protein kinase type II subunit gamma isoform X33 [K04515; EC 2.7.11.17]
  Psen2 (102906989): presenilin 2 [K04522; EC 3.4.23.-]
  Irak1 (102925638): (RefSeq) interleukin-1 receptor-associated kinase 1 isoform X1 [K04730; EC 2.7.11.1]
  Irak2 (102927384): (RefSeq) interleukin-1 receptor-associated kinase-like 2 isoform X1 [K04731; EC 2.7.11.1]
  Irak3 (102915944): (RefSeq) interleukin-1 receptor-associated kinase 3 [K04732; EC 2.7.11.1]
  Irak4 (102922961): (RefSeq) interleukin-1 receptor-associated kinase 4 [K04733; EC 2.7.11.1]
  Nfkbia (102928042): NF-kappa-B inhibitor alpha [K04734]
  Rela (102921752): transcription factor p65 [K04735]
  Ntrk3 (102925829): (RefSeq) NT-3 growth factor receptor isoform X1 [K05101; EC 2.7.10.1]
  Plcg2 (102923228): phosphatidylinositol phospholipase C, gamma-2 [K05859; EC 3.1.4.11]
  Camk4 (102902995): (RefSeq) calcium\/calmodulin-dependent protein kinase type IV isoform X1 [K05869; EC 2.7.11.17]
  Prkcd (102928428): (RefSeq) protein kinase C delta type isoform X2 [K06068; EC 2.7.11.13]
  Pdpk1 (102908871): (RefSeq) 3-phosphoinositide-dependent protein kinase 1 isoform X1 [K06276; EC 2.7.11.1]
  Rapgef1 (102904143): Rap guanine nucleotide exchange factor 1 [K06277]
  Shc1 (102912745): SHC-transforming protein 1 [K06279]
  Abl1 (102923329): (RefSeq) tyrosine-protein kinase ABL1 isoform X1 [K06619; EC 2.7.10.2]
  Ywhae (102911277): 14-3-3 protein epsilon [K06630]
  Sh2b2 (102910407): SH2B adapter protein 2 [K07193]
  Ikbkb (102911820): (RefSeq) inhibitor of nuclear factor kappa-B kinase subunit beta [K07209; EC 2.7.11.10]
  Ptpn11 (102925316): tyrosine-protein phosphatase non-receptor type 11 [K07293; EC 3.1.3.48]
  Kras (102914260): GTPase KRas [K07827]
  Nras (102928135): GTPase NRas [K07828]
  Rap1b (102919854): Ras-related protein Rap-1B [K07836]
  Ripk2 (102918587): (RefSeq) receptor-interacting serine\/threonine-protein kinase 2 isoform X1 [K08846; EC 2.7.11.1]
  Matk (102915668): (RefSeq) megakaryocyte-associated tyrosine-protein kinase isoform X2 [K08888; EC 2.7.10.2]
  Foxo3 (102921257): forkhead box protein O3 [K09408]
  Gab1 (102904706): GRB2-associated-binding protein 1 [K09593]
  Tp73 (102904672): tumor protein p73 [K10148]
  Sort1 (102913924): sortilin [K12388]
  Ntf4 (102923951): neurotrophin 4 [K12457]
  Sh2b1 (102913510): SH2B adaptor protein 1/3 [K12459]
  Sh2b3 (102920466): SH2B adaptor protein 1/3 [K12459]
  Kidins220 (102922264): ankyrin repeat-rich membrane spanning protein [K12460]
  Arhgdig (102911387): Rho GDP-dissociation inhibitor [K12462]
  Arhgdia (102916655): Rho GDP-dissociation inhibitor [K12462]
  Arhgdib (102918655): Rho GDP-dissociation inhibitor [K12462]
  Prdm4 (102918906): PR domain zinc finger protein 4 [K12463; EC 2.1.1.-]
  Maged1 (102923181): melanoma-associated antigen D1 [K12464]
  Bex3 (102915451): protein BEX3 [K12465]
  Irs1 (102910396): insulin receptor substrate 1 [K16172]
  Shc2 (102908866): SHC-transforming protein 2 [K17447]
  Shc3 (102924416): SHC-transforming protein 3 [K17448]
  Shc4 (102920173): SHC-transforming protein 4 [K17449]
